Pathway: Fatty acid degradation - Bacillus cereus biovar anthracis CI
KEGG pathway bal00071
Organism: Bacillus cereus biovar anthracis CI (Prokaryotes > Bacteria > Bacilli > Bacillus)
Genes are placed on KEGG's reference pathway by orthology. The organism may not use every step.
Class: Metabolism > Lipid metabolism

[beta-Oxidation (module M00087, partly present)]
1) Palmitoyl-CoA => trans-Hexadec-2-enoyl-CoA. Reaction R01279. No gene is listed for this step.
2) trans-Hexadec-2-enoyl-CoA <=> (S)-3-Hydroxyhexadecanoyl-CoA. (S)-3-Hydroxyhexadecanoyl-CoA <=> trans-Hexadec-2-enoyl-CoA + H2O (R04738, EC 4.2.1.17). Catalysed by enoyl-CoA hydratase: phaB2 (BACI_c45160).
3) (S)-3-Hydroxyhexadecanoyl-CoA <=> 3-Oxopalmitoyl-CoA. (S)-3-Hydroxyhexadecanoyl-CoA + NAD+ <=> 3-Oxopalmitoyl-CoA + NADH + H+ (R04737, EC 1.1.1.35). Catalysed by 3-hydroxyacyl-CoA dehydrogenase: fadB (BACI_c50160).
4) 3-Oxopalmitoyl-CoA <=> Tetradecanoyl-CoA + Acetyl-CoA. Tetradecanoyl-CoA + Acetyl-CoA <=> CoA + 3-Oxopalmitoyl-CoA (R03991, EC 2.3.1.16). Catalysed by acetyl-CoA acyltransferase: acaB (BACI_c50150).
5) Tetradecanoyl-CoA => trans-Tetradec-2-enoyl-CoA. Reaction R03990. No gene is listed for this step.
6) trans-Tetradec-2-enoyl-CoA <=> (S)-3-Hydroxytetradecanoyl-CoA. (S)-3-Hydroxytetradecanoyl-CoA <=> trans-Tetradec-2-enoyl-CoA + H2O (R04740, EC 4.2.1.17). Catalysed by enoyl-CoA hydratase: phaB2.
7) (S)-3-Hydroxytetradecanoyl-CoA <=> 3-Oxotetradecanoyl-CoA. (S)-3-Hydroxytetradecanoyl-CoA + NAD+ <=> 3-Oxotetradecanoyl-CoA + NADH (R04739, EC 1.1.1.35). Catalysed by 3-hydroxyacyl-CoA dehydrogenase: fadB.
8) 3-Oxotetradecanoyl-CoA <=> Lauroyl-CoA + Acetyl-CoA. Lauroyl-CoA + Acetyl-CoA <=> CoA + 3-Oxotetradecanoyl-CoA (R03858, EC 2.3.1.16). Catalysed by acetyl-CoA acyltransferase: acaB.
9) Lauroyl-CoA => 2-trans-Dodecenoyl-CoA. Reaction R03857. No gene is listed for this step.
10) 2-trans-Dodecenoyl-CoA <=> (S)-3-Hydroxydodecanoyl-CoA. (S)-3-Hydroxydodecanoyl-CoA <=> 2-trans-Dodecenoyl-CoA + H2O (R04170, EC 4.2.1.17). Catalysed by enoyl-CoA hydratase: phaB2.
11) (S)-3-Hydroxydodecanoyl-CoA <=> 3-Oxododecanoyl-CoA. (S)-3-Hydroxydodecanoyl-CoA + NAD+ <=> 3-Oxododecanoyl-CoA + NADH + H+ (R04741, EC 1.1.1.35). Catalysed by 3-hydroxyacyl-CoA dehydrogenase: fadB.
12) 3-Oxododecanoyl-CoA <=> Decanoyl-CoA + Acetyl-CoA. Decanoyl-CoA + Acetyl-CoA <=> CoA + 3-Oxododecanoyl-CoA (R04742, EC 2.3.1.16). Catalysed by acetyl-CoA acyltransferase: acaB.
13) Decanoyl-CoA => trans-Dec-2-enoyl-CoA. Reaction R04754. No gene is listed for this step.
14) trans-Dec-2-enoyl-CoA <=> (S)-Hydroxydecanoyl-CoA. (S)-Hydroxydecanoyl-CoA <=> trans-Dec-2-enoyl-CoA + H2O (R04744, EC 4.2.1.17). Catalysed by enoyl-CoA hydratase: phaB2.
15) (S)-Hydroxydecanoyl-CoA <=> 3-Oxodecanoyl-CoA. (S)-Hydroxydecanoyl-CoA + NAD+ <=> 3-Oxodecanoyl-CoA + NADH + H+ (R04743, EC 1.1.1.35). Catalysed by 3-hydroxyacyl-CoA dehydrogenase: fadB.
16) 3-Oxodecanoyl-CoA <=> Octanoyl-CoA + Acetyl-CoA. Octanoyl-CoA + Acetyl-CoA <=> CoA + 3-Oxodecanoyl-CoA (R03778, EC 2.3.1.16). Catalysed by acetyl-CoA acyltransferase: acaB.
17) Octanoyl-CoA => trans-Oct-2-enoyl-CoA. Reaction R03777. No gene is listed for this step.
18) trans-Oct-2-enoyl-CoA <=> (S)-3-Hydroxyoctanoyl-CoA. (S)-3-Hydroxyoctanoyl-CoA <=> trans-Oct-2-enoyl-CoA + H2O (R04746, EC 4.2.1.17). Catalysed by enoyl-CoA hydratase: phaB2.
19) (S)-3-Hydroxyoctanoyl-CoA <=> 3-Oxooctanoyl-CoA. (S)-3-Hydroxyoctanoyl-CoA + NAD+ <=> 3-Oxooctanoyl-CoA + NADH + H+ (R04745, EC 1.1.1.35). Catalysed by 3-hydroxyacyl-CoA dehydrogenase: fadB.
20) 3-Oxooctanoyl-CoA <=> Hexanoyl-CoA + Acetyl-CoA. Hexanoyl-CoA + Acetyl-CoA <=> CoA + 3-Oxooctanoyl-CoA (R04747, EC 2.3.1.16). Catalysed by acetyl-CoA acyltransferase: acaB.
21) Hexanoyl-CoA => trans-Hex-2-enoyl-CoA. Hexanoyl-CoA + FAD <=> trans-Hex-2-enoyl-CoA + FADH2 (R04751, EC 1.3.8.1). Catalysed by butyryl-CoA dehydrogenase: BACI_c53360.
22) trans-Hex-2-enoyl-CoA <=> (S)-Hydroxyhexanoyl-CoA. Reaction R04749. No gene is listed for this step.
23) (S)-Hydroxyhexanoyl-CoA <=> 3-Oxohexanoyl-CoA. (S)-Hydroxyhexanoyl-CoA + NAD+ <=> 3-Oxohexanoyl-CoA + NADH + H+ (R04748, EC 1.1.1.35). Catalysed by 3-hydroxyacyl-CoA dehydrogenase: fadB.
24) 3-Oxohexanoyl-CoA <=> Butanoyl-CoA + Acetyl-CoA. Acetyl-CoA + Butanoyl-CoA <=> CoA + 3-Oxohexanoyl-CoA (R01177, EC 2.3.1.16, 2.3.1.9). Catalysed by acetyl-CoA C-acetyltransferase: BACI_c35720, thlA (BACI_c39880), atoB (BACI_c53390); acetyl-CoA acyltransferase: acaB.
25) Butanoyl-CoA => Crotonoyl-CoA. Butanoyl-CoA + FAD <=> FADH2 + Crotonoyl-CoA (R01175, EC 1.3.8.1). Catalysed by butyryl-CoA dehydrogenase: BACI_c53360.
26) Crotonoyl-CoA <=> (S)-3-Hydroxybutanoyl-CoA. (S)-3-Hydroxybutanoyl-CoA <=> Crotonoyl-CoA + H2O (R03026, EC 4.2.1.17). Catalysed by enoyl-CoA hydratase: phaB2.
27) (S)-3-Hydroxybutanoyl-CoA <=> Acetoacetyl-CoA. (S)-3-Hydroxybutanoyl-CoA + NAD+ <=> Acetoacetyl-CoA + NADH + H+ (R01975, EC 1.1.1.35). Catalysed by 3-hydroxyacyl-CoA dehydrogenase: fadB.
28) Acetoacetyl-CoA <=> Acetyl-CoA. 2 Acetyl-CoA <=> CoA + Acetoacetyl-CoA (R00238, EC 2.3.1.16, 2.3.1.9). Catalysed by acetyl-CoA C-acetyltransferase: BACI_c35720, thlA, atoB; acetyl-CoA acyltransferase: acaB.

[Further reactions]
Hexadecanoic acid <=> Palmitoyl-CoA. ATP + Hexadecanoic acid + CoA <=> AMP + Palmitoyl-CoA + Diphosphate (R01280, EC 6.2.1.3). Catalysed by long-chain-fatty-acid---CoA ligase: fadD2 (BACI_c11280), lcfA (BACI_c45180).
Primary alcohol <=> Aldehyde. Primary alcohol + NAD+ <=> Aldehyde + NADH + H+ (R00623, EC 1.1.1.1). Catalysed by S-(hydroxymethyl)glutathione dehydrogenase / alcohol dehydrogenase: adhB2 (BACI_c30760); acetaldehyde dehydrogenase / alcohol dehydrogenase: BACI_c43570; alcohol dehydrogenase, propanol-preferring: BACI_c22310.
Aldehyde <=> Fatty acid. Aldehyde + NAD+ + H2O <=> Fatty acid + NADH + H+ (R00631, EC 1.2.1.3). Catalysed by aldehyde dehydrogenase (NAD+): BACI_c13180, aldA (BACI_c27950), dhaS (BACI_c34980).
Fatty acid => alpha-Hydroxy fatty acid. [Reduced NADPH---hemoprotein reductase] + Fatty acid + Oxygen <=> alpha-Hydroxy fatty acid + [Oxidized NADPH---hemoprotein reductase] + H2O (R04121, EC 1.14.14.1). Catalysed by cytochrome P450 / NADPH-cytochrome P450 reductase: BACI_c31660.

[Modules complete in this genome]
beta-Oxidation, acyl-CoA synthesis (M00086)
